# lactose degradation pathway

Organism: Ictidomys tridecemlineatus
Source: Rat Genome Database Pathway Ontology annotations
Evidence codes: ISO sequence orthology

The breaking down of lactose to its constituent sugars.

Genes annotated directly: ISO from SMPDB (11):
LOC101966280 Atp1a3 Atp1a1 Fxyd2 Atp1b3 Atp1b1 Slc2a2 Atp1b4 Lct LOC101966570 Atp1b2

Identifier: PW:0001364
Parent terms: is a lactose metabolic pathway
